FAD biosynthesis in Microbacterium lushaniae

Class: Cofactor biosynthesis. Proteins placed by automatic annotation (unreviewed entries).

Sub-pathway: FAD from FMN
Step 1 of 1: FAD synthase (EC 2.7.7.2); riboflavin kinase (EC 2.7.1.26). Genes: F6J85_05670 (A0A5J5JFN2)
  FMN + ATP + H(+) = FAD + diphosphate [RHEA:17237]
  riboflavin + ATP = FMN + ADP + H(+) [RHEA:14357]
